Protein biosynthesis > ribosome biogenesis > large ribosomal subunit (LSU) > LSU processome > pre-60S ribosomal subunit nuclear export > NOC export complexes
Brachypodium distachyon, MapMan bin assignment (PLAZA 5.0)

Identifier: 17.1.2.2.2.1
Parent bin: Protein biosynthesis > ribosome biogenesis > large ribosomal subunit (LSU) > LSU processome > pre-60S ribosomal subunit nuclear export
Child terms with annotated genes: Protein biosynthesis > ribosome biogenesis > large ribosomal subunit (LSU) > LSU processome > pre-60S ribosomal subunit nuclear export > NOC export complexes > component NOC1/SWA2 (1); Protein biosynthesis > ribosome biogenesis > large ribosomal subunit (LSU) > LSU processome > pre-60S ribosomal subunit nuclear export > NOC export complexes > component NOC2 (2); Protein biosynthesis > ribosome biogenesis > large ribosomal subunit (LSU) > LSU processome > pre-60S ribosomal subunit nuclear export > NOC export complexes > component NOC3 (1)

Protein biosynthesis > ribosome biogenesis > large ribosomal subunit (LSU) > LSU processome > pre-60S ribosomal subunit nuclear export > NOC export complexes > component NOC1/SWA2 (1):
LOC100825625

Protein biosynthesis > ribosome biogenesis > large ribosomal subunit (LSU) > LSU processome > pre-60S ribosomal subunit nuclear export > NOC export complexes > component NOC2 (2):
LOC100825110, LOC100846236

Protein biosynthesis > ribosome biogenesis > large ribosomal subunit (LSU) > LSU processome > pre-60S ribosomal subunit nuclear export > NOC export complexes > component NOC3 (1):
- LOC100830549 (nucleolar complex protein 3 homolog)
